Phosphatidylglycerol biosynthesis in Thiobacillus denitrificans ATCC 25259

Class: Phospholipid metabolism. Proteins placed by automatic annotation (unreviewed entries).

Sub-pathway: phosphatidylglycerol from CDP-diacylglycerol
Step 2 of 2: phosphatidylglycerophosphatase (EC 3.1.3.27). Genes: Tbd_2194 (Q3SGU6)
  a 1,2-diacyl-sn-glycero-3-phospho-(1'-sn-glycero-3'-phosphate) + H2O = a 1,2-diacyl-sn-glycero-3-phospho-(1'-sn-glycerol) + phosphate [RHEA:33751]
